Ccn2
Organism: Mus musculus (translated from human by orthology)
Identifier: P29268
Protein name: CCN family member 2

Regulation collected from pathway and interaction resources:
- Thbs1 activates Ccn2 [ACSN, Wang; PMID 16878133, 18550634]
- Erbb4 (Receptor tyrosine-protein kinase erbB-4) acts on Ccn2 [HPRD, PhosphoPoint; PMID 12297288]
- Tgfb1 (Transforming growth factor beta-1 proprotein) activates Ccn2 [HPRD, Wang; PMID 10457363]
- Tgfb2 (Transforming growth factor beta-2 proprotein) activates Ccn2 [HPRD, Wang; PMID 10457363]
- Signalling regulators without a cited paper, each inhibits Ccn2: Adm, Mapk1, Mapk3 [Wang]
- Signalling regulators without a cited paper, each activates Ccn2: Edn1, Gper1, Mmp3, S1pr2 [Wang]
- Smad3 (SMAD family member 3) induces transcription of Ccn2 [ExTRI, GEREDB, NTNU.Curated, PAZAR; PMID 11590167, 15987746, 16469114, 19309720, 19570811, 20222112, 21986102, 22329991, 22576977, 23249750, 11152469]
- Smad2 (SMAD family member 2) induces transcription of Ccn2 [ExTRI, NTNU.Curated; PMID 11991857, 15883213, 19309720, 19397700, 22576977, 23631855]
- Hif1a (Hypoxia-inducible factor 1-alpha) induces transcription of Ccn2 [ExTRI, Pavlidis2021, TFe, TRRUST, DoRothEA confidence A; PMID 15315937, 17034590, 20450254, 23530034]
- Ets1 (Protein C-ets-1) induces transcription of Ccn2 [ExTRI, NTNU.Curated, PAZAR, TRRUST, DoRothEA confidence D; PMID 16469114, 16829517, 18798011]
- Tead4 (Transcriptional enhancer factor TEF-3) induces transcription of Ccn2 [ExTRI, HOCOMOCO, KEGG, NTNU.Curated, SIGNOR, DoRothEA confidence C; PMID 21701496, 22329991, 33358571]
- Ar (Androgen receptor) induces transcription of Ccn2 [GEREDB, HTRIdb; PMID 20337887, 20610535]
- Ctnnb1 (Catenin beta-1) induces transcription of Ccn2 [Pavlidis2021, TFactS; PMID 12200448, 20571031]
- Fli1 (Friend leukemia integration 1 transcription factor) induces transcription of Ccn2 [ExTRI, NTNU.Curated, PAZAR, TRRUST, DoRothEA confidence D; PMID 16469114, 16829517]
- Jun (Transcription factor Jun) represses transcription of Ccn2 [ENCODE-proximal, ExTRI, TRRUST, DoRothEA confidence D; PMID 20697347, 20711235]
- Rela (Transcription factor p65) represses transcription of Ccn2 [ExTRI, HTRI, HTRIdb, NTNU.Curated, DoRothEA confidence D; PMID 19385047, 20018891]
- Smad4 (SMAD family member 4) induces transcription of Ccn2 [ExTRI, NTNU.Curated; PMID 11590167, 19385047]
- Sox9 (Transcription factor SOX-9) represses transcription of Ccn2 [ExTRI, GEREDB, NTNU.Curated, Pavlidis2021; PMID 20571031, 23631855]
- Sp1 induces transcription of Ccn2 [ExTRI, RegNetwork, TRED, TRRUST, DoRothEA confidence A; PMID 12888575, 18481199]
- Tcf7l2 induces transcription of Ccn2 [Pavlidis2021, TFactS, DoRothEA confidence D; PMID 12200448, 20571031]
- Cebpd (CCAAT/enhancer-binding protein delta) induces transcription of Ccn2 [ExTRI, NTNU.Curated; PMID 21382976]
- Dll1 (Delta-like protein 1) regulates transcription of Ccn2 [PAZAR; PMID 21473864]
- Fosb (Protein FosB) induces transcription of Ccn2 [ExTRI, NTNU.Curated; PMID 21996678]
- Foxc1 (Forkhead box protein C1) induces transcription of Ccn2 [ExTRI, NTNU.Curated; PMID 18508967]
- Foxo1 (Forkhead box protein O1) induces transcription of Ccn2 [TFactS; PMID 17254969]
- Maf (Transcription factor Maf) induces transcription of Ccn2 [ExTRI, NTNU.Curated; PMID 16343439]
- Onecut1 (Hepatocyte nuclear factor 6) represses transcription of Ccn2 [ExTRI, NTNU.Curated; PMID 19766716]
- Runx2 (Runt-related transcription factor 2) represses transcription of Ccn2 [ExTRI, NTNU.Curated; PMID 21986102]
- Srf (Serum response factor) induces transcription of Ccn2 [ExTRI, NTNU.Curated, Pavlidis2021; PMID 17215322]
- Stat1 represses transcription of Ccn2 [ExTRI, NTNU.Curated, PAZAR, DoRothEA confidence D; PMID 17116388]
- Tcf21 induces transcription of Ccn2 [ExTRI, NTNU.Curated; PMID 17551956]
- Tcf3 induces transcription of Ccn2 [ExTRI, NTNU.Curated; PMID 17551956]
- Tp53 (Cellular tumor antigen p53) induces transcription of Ccn2 [ExTRI, NTNU.Curated, PAZAR, DoRothEA confidence D; PMID 20697347]
- Wt1 represses transcription of Ccn2 [ExTRI, NTNU.Curated, RegNetwork, TRED, TRRUST, DoRothEA confidence A; PMID 10973960]